# Polyamine metabolism > putrescine biosynthesis

Organism: Brachypodium distachyon
Source: MapMan bin assignment (PLAZA 5.0)

Polyamine metabolism > putrescine biosynthesis > plastidial/nuclear pathway (4):
LOC100821425 LOC100831302 LOC100831880 LOC100825642

Polyamine metabolism > putrescine biosynthesis > cytosolic pathway (3):
- LOC100842801 (ornithine decarboxylase)
- LOC100841583 (ornithine decarboxylase-like)
- LOC100843717 (ornithine decarboxylase)

Identifier: 8.1
Parent bin: Polyamine metabolism
Child terms with annotated genes: Polyamine metabolism > putrescine biosynthesis > plastidial/nuclear pathway (4); Polyamine metabolism > putrescine biosynthesis > cytosolic pathway (3)
